Prostaglandin biosynthesis in Calidris pygmaea

Class: Lipid metabolism. Proteins placed by automatic annotation (unreviewed entries).

Member: prostaglandin-E synthase (EC 5.3.99.3). Genes: ENSCPGG00000006184.1 (A0A8C3PKM6)
  prostaglandin H2 = prostaglandin E2 [RHEA:12893]
  prostaglandin H2 = (12S)-hydroxy-(5Z,8E,10E)-heptadecatrienoate + malonaldehyde [RHEA:48644]
Member. Genes: ENSCPGG00000002663.1 (A0A8C3J7U1)
  (9Z,12Z)-octadecadienoate + AH2 + O2 = (9R)-hydroxy-(10E,12Z)-octadecadienoate + A + H2O [RHEA:75447]
  (9Z,12Z)-octadecadienoate + AH2 + O2 = (13S)-hydroxy-(9Z,11E)-octadecadienoate + A + H2O [RHEA:75451]
  (9Z,12Z)-octadecadienoate + AH2 + O2 = (13R)-hydroxy-(9Z,11E)-octadecadienoate + A + H2O [RHEA:75455]
  (9Z,12Z)-octadecadienoate + AH2 + O2 = (9S)-hydroxy-(10E,12Z)-octadecadienoate + A + H2O [RHEA:75459]
Member. Genes: ENSCPGG00000012556.1 (A0A8C3KA09)
  (9Z,12Z)-octadecadienoate + AH2 + O2 = (9S)-hydroxy-(10E,12Z)-octadecadienoate + A + H2O [RHEA:75459]
  (9Z,12Z)-octadecadienoate + AH2 + O2 = (9R)-hydroxy-(10E,12Z)-octadecadienoate + A + H2O [RHEA:75447]
  (9Z,12Z)-octadecadienoate + AH2 + O2 = (13S)-hydroxy-(9Z,11E)-octadecadienoate + A + H2O [RHEA:75451]
  (9Z,12Z)-octadecadienoate + AH2 + O2 = (13R)-hydroxy-(9Z,11E)-octadecadienoate + A + H2O [RHEA:75455]
